Tetrahydrofolate interconversion in Cryobacterium psychrotolerans

Class: One-carbon metabolism. Proteins placed by automatic annotation (unreviewed entries).

Member: glycine hydroxymethyltransferase (EC 2.1.2.1). Genes: glyA (SAMN05216282_10488, A0A1G9AF57)
  (6R)-5,10-methylene-5,6,7,8-tetrahydrofolate + glycine + H2O = (6S)-5,6,7,8-tetrahydrofolate + L-serine [RHEA:15481]
Member: methylenetetrahydrofolate reductase (NADH) (EC 1.5.1.54); methylenetetrahydrofolate reductase [NAD(P)H] (EC 1.5.1.20). Genes: SAMN05216282_11271 (A0A1G9EIY2)
  (6S)-5-methyl-5,6,7,8-tetrahydrofolate + NAD(+) = (6R)-5,10-methylene-5,6,7,8-tetrahydrofolate + NADH + H(+) [RHEA:19821]
Member: formate--tetrahydrofolate ligase (EC 6.3.4.3). Genes: fhs (SAMN05216282_11730, A0A1G9FN33)
  (6S)-5,6,7,8-tetrahydrofolate + formate + ATP = (6R)-10-formyltetrahydrofolate + ADP + phosphate [RHEA:20221]
Member: methylenetetrahydrofolate dehydrogenase (NADP(+)) (EC 1.5.1.5); methenyltetrahydrofolate cyclohydrolase (EC 3.5.4.9). Genes: folD (SAMN05216282_10487, A0A1G9AGM1)
  (6R)-5,10-methylene-5,6,7,8-tetrahydrofolate + NADP(+) = (6R)-5,10-methenyltetrahydrofolate + NADPH [RHEA:22812]
  (6R)-5,10-methenyltetrahydrofolate + H2O = (6R)-10-formyltetrahydrofolate + H(+) [RHEA:23700]
